EMBL GEMs Corynebacterium testudinoris DSM 44614: Vitamins and Cofactor Biosynthesis
Organism: Corynebacterium testudinoris DSM 44614
3 reactions and 3 genes.
The model file names no subsystems; reactions are grouped by the subsystem or pathway that their identifiers have in BiGG, VMH, KEGG or MetaCyc, so a group may be only a fragment of its pathway.

- CoA + H2O → 2 H+ + Pantetheine 4'-phosphate + Adenosine 3',5'-bisphosphate in the cytosol. Acyl Carrier Protein Synthase (EC 3.6.1.-), encoded by WP_047252188.1.
- 2-C-methyl-D-erythritol 2,4-cyclodiphosphate + H+ + Ferredoxin (reduced form 4:2) → 1-hydroxy-2-methyl-2-(E)-butenyl 4-diphosphate + H2O + Ferredoxin (oxidized form 4:2) in the cytosol. 2C-methyl-D-erythritol 2,4 cyclodiphosphate dehydratase, encoded by WP_047253319.1.
- D-4'-Phosphopantothenate + CTP + L-Cysteine → N-((R)-4-Phosphopantothenoyl)-L-cysteine + CDP + H+ + Phosphate in the cytosol. Phosphopantothenate-cysteine ligase (EC 6.3.2.5), encoded by WP_047253154.1.

Genes: WP_047252188.1, WP_047253319.1, WP_047253154.1